Purine nucleoside salvage in Ktedonospora formicarum

Class: Purine metabolism. Proteins placed by automatic annotation (unreviewed entries).

Member: purine-nucleoside phosphorylase (EC 2.4.2.1). Genes: punA (KSX_32830, A0A8J3I1L6)
  a purine 2'-deoxy-D-ribonucleoside + phosphate = a purine nucleobase + 2-deoxy-alpha-D-ribose 1-phosphate [RHEA:36431]
